Organism: Enterococcus termitis. Proteins placed by automatic annotation (unreviewed entries).

Sub-pathway: UMP from uracil
Step 1 of 1: uracil phosphoribosyltransferase (EC 2.4.2.9). Genes: upp (BCR25_07340, A0A1E5GI11)
  UMP + diphosphate = 5-phospho-alpha-D-ribose 1-diphosphate + uracil [RHEA:13017]

Sub-pathway: UMP from uridine
Step 1 of 1: uridine/cytidine kinase (EC 2.7.1.48). Genes: udk (BCR25_10355, A0A1E5GBC6)
  cytidine + ATP = CMP + ADP + H(+) [RHEA:24674]
  uridine + ATP = UMP + ADP + H(+) [RHEA:16825]

Pathway: UMP biosynthesis via salvage pathway (pyrimidine metabolism) in Enterococcus termitis.
